One subsystem of Flavobacterium_sp_S1_bc01_testmultiplegenomes (TheMEMOLab/SalmonMicrobialGenomeAtlas_SMGA), a genome-scale metabolic model of Flavobacterium sp. S1: 12 reactions and 14 genes.

1. Deoxyribokinase, EC 2.7.1.15
   ATP + 2-deoxy-D-ribose => 2-deoxy-D-ribose 5-phosphate(2-) + ADP + proton  (cytosol)
   Genes: Flavobacterium_sp._S1_bc01__testmultiplegenomes.RAST.CDS.1688

2. 2-Deoxy-D-ribose-5-phosphate acetaldehyde-lyase
   2-deoxy-D-ribose 5-phosphate(2-) <=> Acetaldehyde + Glyceraldehyde 3-phosphate  (cytosol)
   Genes: Flavobacterium_sp._S1_bc01__testmultiplegenomes.RAST.CDS.1937

3. 2-dehydro-3-deoxy-D-gluconate-6-phosphate
   2-Dehydro-3-deoxy-D-gluconate 6-phosphate <=> Glyceraldehyde 3-phosphate + Pyruvate  (cytosol)
   Genes: Flavobacterium_sp._S1_bc01__testmultiplegenomes.RAST.CDS.3029

4. Transaldolase, EC 2.2.1.2
   Glyceraldehyde 3-phosphate + Sedoheptulose 7-phosphate <=> D-Erythrose 4-phosphate + D-Fructose 6-phosphate  (cytosol)
   Genes: Flavobacterium_sp._S1_bc01__testmultiplegenomes.RAST.CDS.59

5. Sedoheptulose 1,7-bisphosphate D-glyceraldehyde-3-phosphate-lyase, EC 4.1.2, 4.1.2.13
   Sedoheptulose 1,7-bisphosphate <=> Dihydroxyacetone phosphate + D-Erythrose 4-phosphate  (cytosol)
   Genes: Flavobacterium_sp._S1_bc01__testmultiplegenomes.RAST.CDS.1045 or (Flavobacterium_sp._S1_bc01__testmultiplegenomes.RAST.CDS.3688 or Flavobacterium_sp._S1_bc01__testmultiplegenomes.RAST.CDS.3741)

6. Transketolase, EC 2.2.1.1
   D-Erythrose 4-phosphate + D-xylulose 5-phosphate(2-) <=> D-Fructose 6-phosphate + Glyceraldehyde 3-phosphate  (cytosol)
   Genes: (Flavobacterium_sp._S1_bc01__testmultiplegenomes.RAST.CDS.514 or Flavobacterium_sp._S1_bc01__testmultiplegenomes.RAST.CDS.515) or Flavobacterium_sp._S1_bc01__testmultiplegenomes.RAST.CDS.513

7. Transketolase, EC 2.2.1.1
   alpha-D-Ribose 5-phosphate + D-xylulose 5-phosphate(2-) <=> Glyceraldehyde 3-phosphate + Sedoheptulose 7-phosphate  (cytosol)
   Genes: (Flavobacterium_sp._S1_bc01__testmultiplegenomes.RAST.CDS.515 or Flavobacterium_sp._S1_bc01__testmultiplegenomes.RAST.CDS.514) or Flavobacterium_sp._S1_bc01__testmultiplegenomes.RAST.CDS.513

8. ATPSedoheptulose 7-phosphate 1-phosphotransferase, EC 2.7.1, 2.7.1.11
   ATP + Sedoheptulose 7-phosphate => ADP + proton + Sedoheptulose 1,7-bisphosphate  (cytosol)
   Genes: Flavobacterium_sp._S1_bc01__testmultiplegenomes.RAST.CDS.91

9. Ribokinase, EC 2.7.1.15
   ATP + D-ribose => ADP + proton + alpha-D-Ribose 5-phosphate  (cytosol)
   Genes: Flavobacterium_sp._S1_bc01__testmultiplegenomes.RAST.CDS.1688

10. Phosphoribosylpyrophosphate Synthetase, EC 2.7.6.1
   ATP + alpha-D-Ribose 5-phosphate <=> AMP + proton + 5-Phospho-alpha-D-ribose 1-diphosphate  (cytosol)
   Genes: Flavobacterium_sp._S1_bc01__testmultiplegenomes.RAST.CDS.1276

11. Ribose-5-Phosphate Isomerase, EC 5.3.1.6
   alpha-D-Ribose 5-phosphate <=> D-ribulose 5-phosphate(2-)  (cytosol)
   Genes: Flavobacterium_sp._S1_bc01__testmultiplegenomes.RAST.CDS.1503

12. Ribulose 5-Phosphate 3-Epimerase, EC 5.1.3.1
   D-ribulose 5-phosphate(2-) <=> D-xylulose 5-phosphate(2-)  (cytosol)
   Genes: Flavobacterium_sp._S1_bc01__testmultiplegenomes.RAST.CDS.2101

Subsystem: Pentose phosphate pathway